Receptor: Il1r1
Organism: Rattus norvegicus
Protein name: Interleukin-1 receptor type 1

Ligands in cell-cell communication lists:
Il1a (Interleukin-1 alpha): listed by ConnectomeDB2025; inferred from the human pair; PMID 2946959
Il1b (Interleukin-1 beta): listed by ConnectomeDB2025; inferred from the human pair; PMID 9062193, 9820540
Il1f10: listed by ConnectomeDB2025; inferred from the human pair; PMID 11278614, 26892022
Il1rn (Interleukin-1 receptor antagonist protein): listed by ConnectomeDB2025; inferred from the human pair; PMID 9062194